EMBL GEMs Arenibacter nanhaiticus CGMCC 1 8863: Threonine and Lysine Metabolism
Organism: Arenibacter nanhaiticus CGMCC 1 8863
13 reactions and 13 genes.
The model file names no subsystems; reactions are grouped by the subsystem or pathway that their identifiers have in BiGG, VMH, KEGG or MetaCyc, so a group may be only a fragment of its pathway.

1. Aspartate kinase (ASPK), EC 2.7.2.4
   L-Aspartate + ATP ⇌ 4-Phospho-L-aspartate + ADP  (cytosol)
   Genes: WP_072765358.1 or WP_072765670.1

2. Aspartate-semialdehyde dehydrogenase (ASAD), EC 1.2.1.11
   L-Aspartate 4-semialdehyde + NADP+ + Phosphate ⇌ 4-Phospho-L-aspartate + H+ + NADPH  (cytosol)
   Genes: WP_072763301.1

3. L-allo-threonine dehydrogenase (ATHRDHr), EC 1.1.1.381
   L-Allo-threonine + NADP+ ⇌ L-2-Amino-3-oxobutanoate + H+ + NADPH  (cytosol)
   Genes: WP_072763351.1

4. Homoserine dehydrogenase (NADPH) (HSDy), EC 1.1.1.3
   L-Homoserine + NADP+ ⇌ L-Aspartate 4-semialdehyde + H+ + NADPH  (cytosol)
   Genes: WP_072765670.1

5. Dihydrodipicolinate synthase (DHDPS)
   L-Aspartate 4-semialdehyde + Pyruvate → 2,3-Dihydrodipicolinate + H+ + 2 H2O  (cytosol)
   Genes: WP_072765292.1 or WP_072766084.1

6. Dihydrodipicolinate reductase (NADPH) (DHDPRy), EC 1.3.1.26
   2,3-Dihydrodipicolinate + H+ + NADPH → NADP+ + 2,3,4,5-Tetrahydrodipicolinate  (cytosol)
   Genes: WP_072765036.1

7. Tetrahydrodipicolinate succinylase (THDPS), EC 2.3.1.117
   H2O + Succinyl-CoA + 2,3,4,5-Tetrahydrodipicolinate → CoA + N-Succinyl-2-L-amino-6-oxoheptanedioate  (cytosol)
   Genes: WP_072762975.1

8. Succinyldiaminopimelate transaminase (SDPTA), EC 2.6.1.17
   2-Oxoglutarate + N-Succinyl-LL-2,6-diaminoheptanedioate ⇌ L-Glutamate + N-Succinyl-2-L-amino-6-oxoheptanedioate  (cytosol)
   Genes: WP_072764617.1

9. Homoserine kinase (HSK), EC 2.7.1.39
   ATP + L-Homoserine → ADP + H+ + O-Phospho-L-homoserine  (cytosol)

10. Threonine synthase (THRS), EC 4.2.3.1
   H2O + O-Phospho-L-homoserine → Phosphate + L-Threonine  (cytosol)
   Genes: WP_072765672.1

11. Succinyl-diaminopimelate desuccinylase (SDPDS), EC 3.5.1.18
   H2O + N-Succinyl-LL-2,6-diaminoheptanedioate → LL-2,6-Diaminoheptanedioate + Succinate  (cytosol)
   Genes: WP_072764754.1

12. Diaminopimelate epimerase (DAPE), EC 5.1.1.7
   LL-2,6-Diaminoheptanedioate ⇌ Meso-2,6-Diaminoheptanedioate  (cytosol)
   Genes: WP_072765314.1

13. Diaminopimelate decarboxylase (DAPDC), EC 4.1.1.20
   Meso-2,6-Diaminoheptanedioate + H+ → CO2 + L-Lysine  (cytosol)
   Genes: WP_072762994.1